Organism: Arundinibacter roseus. Proteins placed by automatic annotation (unreviewed entries).

Member: molybdopterin adenylyltransferase (EC 2.7.7.75). Genes: EZE20_09885 (A0A4R4KDU4)
  molybdopterin + ATP + H(+) = adenylyl-molybdopterin + diphosphate [RHEA:31331]
Member: molybdopterin molybdotransferase (EC 2.10.1.1). Genes: EZE20_09900 (A0A4R4KHE0)
  adenylyl-molybdopterin + molybdate = Mo-molybdopterin + AMP + H(+) [RHEA:35047]
Member: GTP 3',8-cyclase (EC 4.1.99.22). Genes: moaA (EZE20_09880, A0A4R4KDN9)
  GTP + AH2 + S-adenosyl-L-methionine = (8S)-3',8-cyclo-7,8-dihydroguanosine 5'-triphosphate + 5'-deoxyadenosine + L-methionine + A + H(+) [RHEA:49576]

Pathway: molybdopterin biosynthesis (cofactor biosynthesis) in Arundinibacter roseus.
